Organism: Pseudomonas batumici. Proteins placed by automatic annotation (unreviewed entries).

Sub-pathway: (S)-malate from isocitrate
Step 2 of 2: malate synthase (EC 2.3.3.9). Genes: glcB (UCMB321_4975, A0A0C2E5S6)
  glyoxylate + acetyl-CoA + H2O = (S)-malate + CoA + H(+) [RHEA:18181]

Pathway: glyoxylate cycle (carbohydrate metabolism) in Pseudomonas batumici.
